Organism: Gandjariella thermophila. Proteins placed by automatic annotation (unreviewed entries).

Member: glycerol-3-phosphate dehydrogenase [NAD(P)(+)] (EC 1.1.1.94); glycerol-3-phosphate dehydrogenase (NAD(+)) (EC 1.1.1.8). Genes: gpsA (GTS_42370, A0A4D4JAL0)
  sn-glycerol 3-phosphate + NAD(+) = dihydroxyacetone phosphate + NADH + H(+) [RHEA:11092]
  sn-glycerol 3-phosphate + NADP(+) = dihydroxyacetone phosphate + NADPH + H(+) [RHEA:11096]

Pathway: glycerophospholipid metabolism (membrane lipid metabolism) in Gandjariella thermophila.
